Organism: Flavobacterium psychrotolerans. Proteins placed by automatic annotation (unreviewed entries).

Sub-pathway: CoA from (R)-pantothenate
Step 1 of 5: pantothenate kinase (EC 2.7.1.33). Genes: coaX (DB895_06850, A0A2U1JL18)
  (R)-pantothenate + ATP = (R)-4'-phosphopantothenate + ADP + H(+) [RHEA:16373]
Step 3 of 5: phosphopantothenoylcysteine decarboxylase (EC 4.1.1.36); phosphopantothenate--cysteine ligase (CTP) (EC 6.3.2.5). Genes: coaBC (DB895_04530, A0A2U1JLZ2)
  N-[(R)-4-phosphopantothenoyl]-L-cysteine + H(+) = (R)-4'-phosphopantetheine + CO2 [RHEA:16793]
  (R)-4'-phosphopantothenate + L-cysteine + CTP = N-[(R)-4-phosphopantothenoyl]-L-cysteine + CMP + diphosphate + H(+) [RHEA:19397]
Step 4 of 5: pantetheine-phosphate adenylyltransferase (EC 2.7.7.3). Genes: coaD (DB895_12220, A0A2U1JGH2)
  (R)-4'-phosphopantetheine + ATP + H(+) = 3'-dephospho-CoA + diphosphate [RHEA:19801]
Step 5 of 5: dephospho-CoA kinase (EC 2.7.1.24). Genes: coaE (DB895_04505, A0A2U1JLX6)
  3'-dephospho-CoA + ATP = ADP + CoA + H(+) [RHEA:18245]

Pathway: coenzyme A biosynthesis (cofactor biosynthesis) in Flavobacterium psychrotolerans.
